# Vitamin B6 metabolism - Brevundimonas nasdae
KEGG pathway bnd00750
Organism: Brevundimonas nasdae (Prokaryotes > Bacteria > Alphaproteobacteria > Brevundimonas)
Projected from a reference pathway through KEGG orthologs, so not all of it need apply to this organism.
Class: Metabolism > Metabolism of cofactors and vitamins

## Pyridoxal phosphate biosynthesis, erythrose-4P => pyridoxal-P (module M00124, partly present)
1. D-Erythrose 4-phosphate <=> 4-Phospho-D-erythronate. Reaction R01825. No gene is listed for this step.
2. 4-Phospho-D-erythronate <=> 2-Oxo-3-hydroxy-4-phosphobutanoate. Reaction R04210. No gene is listed for this step.
3. 2-Oxo-3-hydroxy-4-phosphobutanoate <=> O-Phospho-4-hydroxy-L-threonine. O-Phospho-4-hydroxy-L-threonine + 2-Oxoglutarate <=> 2-Oxo-3-hydroxy-4-phosphobutanoate + L-Glutamate (R05085, EC 2.6.1.52). Catalysed by phosphoserine aminotransferase: KWG56_10355.
4. O-Phospho-4-hydroxy-L-threonine => 2-Amino-3-oxo-4-phosphonooxybutyrate. O-Phospho-4-hydroxy-L-threonine + NAD+ <=> 2-Amino-3-oxo-4-phosphonooxybutyrate + NADH + H+ (R05681, EC 1.1.1.262). Catalysed by 4-hydroxythreonine-4-phosphate dehydrogenase: pdxA (KWG56_07050).
5. 2-Amino-3-oxo-4-phosphonooxybutyrate => 3-Amino-2-oxopropyl phosphate. 2-Amino-3-oxo-4-phosphonooxybutyrate <=> 3-Amino-2-oxopropyl phosphate + CO2 (R07406, EC 1.1.1.262). Catalysed by 4-hydroxythreonine-4-phosphate dehydrogenase: pdxA.
6. 3-Amino-2-oxopropyl phosphate => Pyridoxine phosphate. 3-Amino-2-oxopropyl phosphate + 1-Deoxy-D-xylulose 5-phosphate <=> Pyridoxine phosphate + Orthophosphate + 2 H2O (R05838, EC 2.6.99.2). Catalysed by pyridoxine 5-phosphate synthase: KWG56_05350.
7. Pyridoxine phosphate => Pyridoxal phosphate. Pyridoxine phosphate + Oxygen <=> Hydrogen peroxide + Pyridoxal phosphate (R00278, EC 1.4.3.5). Catalysed by pyridoxamine 5'-phosphate oxidase: pdxH (KWG56_02425).

## Further reactions
- O-Phospho-4-hydroxy-L-threonine => 4-Hydroxy-L-threonine. O-Phospho-4-hydroxy-L-threonine + H2O <=> 4-Hydroxy-L-threonine + Orthophosphate (R05086, EC 4.2.3.1). Catalysed by threonine synthase: thrC (KWG56_11615).
- Pyridoxine <=> Pyridoxal. Pyridoxine + Oxygen <=> Pyridoxal + Hydrogen peroxide (R01711, EC 1.4.3.5). Catalysed by pyridoxamine 5'-phosphate oxidase: pdxH.
- Pyridoxamine phosphate => Pyridoxal phosphate. Pyridoxamine phosphate + H2O + Oxygen <=> Pyridoxal phosphate + Ammonia + Hydrogen peroxide (R00277, EC 1.4.3.5). Catalysed by pyridoxamine 5'-phosphate oxidase: pdxH.
- Pyridoxamine <=> Pyridoxal. Pyridoxamine + H2O + Oxygen <=> Pyridoxal + Ammonia + Hydrogen peroxide (R01710, EC 1.4.3.5). Catalysed by pyridoxamine 5'-phosphate oxidase: pdxH.
